A KEGG organism pathway
Organism: Clavibacter sepedonicus (Prokaryotes > Bacteria > Actinomycetota > Clavibacter)
The steps and any description are KEGG's general ones. This genome's genes are matched to them by orthology.

Reaction sequence 1 (genes listed for only part of it):
Step 1: D-Glucose 1-phosphate => ADP-glucose. ATP + D-Glucose 1-phosphate <=> Diphosphate + ADP-glucose (R00948, EC 2.7.7.27). Catalysed by glucose-1-phosphate adenylyltransferase: glgC (CMS1963).
Step 2: ADP-glucose => Amylose. Reaction R02421. No gene is listed for this step.
Step 3: Amylose <=> Starch (R02110, EC 2.4.1.18). Catalysed by 1,4-alpha-glucan branching enzyme: CMS0785.
Step 4: Starch => Maltodextrin. Starch + n H2O <=> (n+1) Maltodextrin (R11261, EC 3.2.1.68). Catalysed by isoamylase: CMS1042.
Step 5: Maltodextrin <=> 1-alpha-D-[(1->4)-alpha-D-Glucosyl](n-1)-alpha-D-glucopyranoside (R01824, EC 5.4.99.15). Catalysed by (1->4)-alpha-D-glucan 1-alpha-D-glucosylmutase: CMS1526.
Step 6: 1-alpha-D-[(1->4)-alpha-D-Glucosyl](n-1)-alpha-D-glucopyranoside => alpha,alpha-Trehalose. 1-alpha-D-[(1->4)-alpha-D-Glucosyl](n-1)-alpha-D-glucopyranoside + H2O <=> alpha,alpha-Trehalose + Maltodextrin (R11256, EC 3.2.1.141). Catalysed by maltooligosyltrehalose trehalohydrolase: CMS1525.

Reaction sequence 2:
Step 1: Starch => D-Glucose 1-phosphate. Starch + Orthophosphate <=> Amylose + D-Glucose 1-phosphate (R02111, EC 2.4.1.1). Catalysed by glycogen phosphorylase: glgP (CMS1044); glycogen debranching enzyme: CMS1046.
Step 2: D-Glucose 1-phosphate <=> D-Glucose 6-phosphate (R08639, EC 5.4.2.2). Catalysed by phosphoglucomutase: pgm (CMS0426).

Further reactions:
D-Glucose 1-phosphate => UDP-glucose. UTP + D-Glucose 1-phosphate <=> Diphosphate + UDP-glucose (R00289, EC 2.7.7.9). Catalysed by UTP--glucose-1-phosphate uridylyltransferase: galU (CMS0042).
D-Glucose => D-Glucose 6-phosphate. ATP + D-Glucose <=> ADP + D-Glucose 6-phosphate (R00299, EC 2.7.1.2). Catalysed by glucokinase: CMS1830; glucokinase: CMS1355.
D-Glucose 6-phosphate <=> D-Fructose 6-phosphate (R00771, EC 5.3.1.9). Catalysed by glucose-6-phosphate isomerase: pgi (CMS1980).
UDP-glucose + D-Glucose 6-phosphate => alpha,alpha'-Trehalose 6-phosphate. UDP-glucose + alpha-D-Glucose 6-phosphate <=> UDP + alpha,alpha'-Trehalose 6-phosphate (R02737, EC 2.4.1.15). Catalysed by trehalose 6-phosphate synthase: CMS1405.
alpha,alpha'-Trehalose 6-phosphate => alpha,alpha-Trehalose. alpha,alpha'-Trehalose 6-phosphate + H2O <=> alpha,alpha-Trehalose + Orthophosphate (R02778, EC 3.1.3.12). Catalysed by trehalose 6-phosphate phosphatase: CMS1406.
alpha,alpha-Trehalose => alpha,alpha'-Trehalose 6-phosphate. alpha,alpha-Trehalose + Protein N(pi)-phospho-L-histidine <=> alpha,alpha'-Trehalose 6-phosphate + Protein histidine (R02780, EC 2.7.1.201). Catalysed by sugar PTS system EIIA component: CMS0912.
D-Glucose 1-phosphate + ADP-glucose => alpha-Maltose 1-phosphate. ADP-glucose + D-Glucose 1-phosphate <=> ADP + alpha-Maltose 1-phosphate (R11530, EC 2.4.1.342). Catalysed by alpha-maltose-1-phosphate synthase: CMS1962.
alpha-Maltose 1-phosphate => Amylose. alpha-Maltose 1-phosphate + Amylose(n) <=> Orthophosphate + Amylose(n+2) (R09994, EC 2.4.99.16). Catalysed by starch synthase (maltosyl-transferring): CMS0786.
Cellobiose => D-Glucose. Cellobiose + H2O <=> 2 D-Glucose (R00306, EC 3.2.1.21). Catalysed by beta-glucosidase: CMS0659, CMS1701; beta-glucosidase: CMS0142, CMS2438.
Cellobiose => 6-Phospho-beta-D-glucosyl-(1,4)-D-glucose. Protein N(pi)-phospho-L-histidine + Cellobiose <=> Protein histidine + 6-Phospho-beta-D-glucosyl-(1,4)-D-glucose (R11172, EC 2.7.1.205). Catalysed by cellobiose PTS system EIIB component: CMS0306.
6-Phospho-beta-D-glucosyl-(1,4)-D-glucose => D-Glucose 6-phosphate + D-Glucose. 6-Phospho-beta-D-glucosyl-(1,4)-D-glucose + H2O <=> D-Glucose + D-Glucose 6-phosphate (R00839, EC 3.2.1.86). Catalysed by 6-phospho-beta-glucosidase: CMS0917.
Cellodextrin => Cellobiose + D-Glucose. Cellodextrin + (n-2) H2O <=> (n-2) D-Glucose + Cellobiose (R02887, EC 3.2.1.21). Catalysed by beta-glucosidase: CMS0659, CMS1701; beta-glucosidase: CMS0142, CMS2438.
Starch <=> Dextrin + Maltose (R02112, EC 3.2.1.1, 3.2.1.133). Catalysed by cyclomaltodextrinase / maltogenic alpha-amylase / neopullulanase: CMS0438; maltose alpha-D-glucosyltransferase / alpha-amylase: treS (CMS1958).
Maltose => D-Glucose. Maltose + H2O <=> 2 D-Glucose (R00028, EC 3.2.1.20). Catalysed by alpha-glucosidase: CMS2611.
Maltose <=> alpha,alpha-Trehalose (R01557, EC 5.4.99.16). Catalysed by maltose alpha-D-glucosyltransferase / alpha-amylase: treS.
Maltose => Maltose 6'-phosphate. Protein N(pi)-phospho-L-histidine + Maltose <=> Protein histidine + Maltose 6'-phosphate (R04111, EC 2.7.1.208). Catalysed by sugar PTS system EIIA component: CMS0912.
Maltose => alpha-Maltose 1-phosphate. ATP + Maltose <=> ADP + alpha-Maltose 1-phosphate (R09945, EC 2.7.1.175). Catalysed by maltokinase: CMS1109.
Cyclomaltodextrin => Maltodextrin. Cyclomaltodextrin + H2O <=> Maltodextrin (R03122, EC 3.2.1.54). Catalysed by cyclomaltodextrinase / maltogenic alpha-amylase / neopullulanase: CMS0438.
Maltodextrin => Maltose. Maltodextrin + H2O <=> Maltose (R11262, EC 3.2.1.1, 3.2.1.133). Catalysed by cyclomaltodextrinase / maltogenic alpha-amylase / neopullulanase: CMS0438; maltose alpha-D-glucosyltransferase / alpha-amylase: treS.
Sucrose => D-Glucose + D-Fructose. Sucrose + H2O <=> D-Fructose + D-Glucose (R00801, EC 3.2.1.20, 3.2.1.26). Catalysed by alpha-glucosidase: CMS2611; beta-fructofuranosidase: CMS0938.
D-Fructose => D-Fructose 6-phosphate. ATP + D-Fructose <=> ADP + D-Fructose 6-phosphate (R00760, EC 2.7.1.4). Catalysed by fructokinase: CMS2953.
Sucrose 6-phosphate => D-Fructose + D-Glucose 6-phosphate. Sucrose 6-phosphate + H2O <=> D-Fructose + D-Glucose 6-phosphate (R03921, EC 3.2.1.26). Catalysed by beta-fructofuranosidase: CMS0938.
Sucrose => D-Fructose + Amylose. Sucrose + Amylose <=> D-Fructose + Amylose (R01823, EC 2.4.1.4). Catalysed by amylosucrase: CMS0587.
Sucrose => Levan + D-Glucose. D-Glucose + Levan <=> Sucrose + Levan (R05140, EC 2.4.1.10). Catalysed by levansucrase: CMS2823.
Levan => Levanbiose. Levan + H2O <=> Levan + Levanbiose (R10784, EC 3.2.1.64). Catalysed by levanbiose-producing levanase: CMS0939.
Levan <=> Levanbiose (R11311, EC 3.2.1.65). Catalysed by levanase: CMS2824.
beta-D-Glucoside => D-Glucose. beta-D-Glucoside + H2O <=> D-Glucose + ROH (R03527, EC 3.2.1.21). Catalysed by beta-glucosidase: CMS0659, CMS1701; beta-glucosidase: CMS0142, CMS2438.

This pathway is Starch and sucrose metabolism - Clavibacter sepedonicus.
KEGG pathway cms00500
Class: Metabolism > Carbohydrate metabolism
